Organism: Vigna radiata var. radiata. Proteins placed by automatic annotation (unreviewed entries).

Other members. Genes: LOC106756179 (A0A1S3TJL9), LOC106760016 (A0A1S3TYU6), LOC106760780 (A0A1S3U0Z1), LOC106760770 (A0A1S3U0Z6), LOC106761928 (A0A1S3U4U7), LOC106761927 (A0A1S3U4W8), LOC106762003 (A0A1S3U565), LOC106766401 (A0A1S3UKQ7), LOC106768893 (A0A1S3UV21), LOC106772236 (A0A1S3V761), LOC106773084 (A0A1S3VAL7), LOC106773712 (A0A1S3VC64), LOC106773843 (A0A1S3VCK1), LOC106774108 (A0A1S3VDU5), LOC106774705 (A0A1S3VG94), LOC106776123 (A0A1S3VKP3), LOC106780387 (A0A1S3W0G2), LOC106773713 (A0A3P9QN37), LOC106780386 (A0A3Q0EM21), LOC106773086 (A0A3Q0FDZ9), LOC106773082 (A0A3Q0FEC1), LOC106773085 (A0A3Q0FGB1), LOC106773087 (A0A3Q0FH69), LOC111242517 (A0A3Q0FHQ6), LOC106773083 (A0A3Q0FIB3)

Pathway: oxylipin biosynthesis (lipid metabolism) in Vigna radiata var. radiata.
